Organism: Streptomyces griseorubiginosus. Proteins placed by automatic annotation (unreviewed entries).

Member: UDP-N-acetylglucosamine diphosphorylase (EC 2.7.7.23); glucosamine-1-phosphate N-acetyltransferase (EC 2.3.1.157). Genes: glmU (AQJ54_37390, A0A101RR08)
  N-acetyl-alpha-D-glucosamine 1-phosphate + UTP + H(+) = UDP-N-acetyl-alpha-D-glucosamine + diphosphate [RHEA:13509]
  alpha-D-glucosamine 1-phosphate + acetyl-CoA = N-acetyl-alpha-D-glucosamine 1-phosphate + CoA + H(+) [RHEA:13725]

Pathway: LPS lipid A biosynthesis (bacterial outer membrane biogenesis) in Streptomyces griseorubiginosus.
